Pathway: Valine, leucine and isoleucine biosynthesis - Shewanella piezotolerans
KEGG pathway swp00290
Organism: Shewanella piezotolerans (Prokaryotes > Bacteria > other Gammaproteobacteria > Shewanella)
Derived from the reference map by orthology, which does not show that the pathway is active here.
Class: Metabolism > Amino acid metabolism

Valine/isoleucine biosynthesis, pyruvate => valine / 2-oxobutanoate => isoleucine (module M00019, complete in this genome)
Step 1: Pyruvate => (S)-2-Acetolactate. (S)-2-Acetolactate + CO2 <=> 2 Pyruvate (R00226, EC 2.2.1.6). Catalysed by acetolactate synthase I/II/III large subunit: swp_0359, swp_2842; acetolactate synthase I/III small subunit: swp_2843; acetolactate synthase II small subunit: swp_0360.
Step 2: (S)-2-Acetolactate <=> 3-Hydroxy-3-methyl-2-oxobutanoic acid (R05071, EC 1.1.1.86). Catalysed by ketol-acid reductoisomerase: swp_0358.
Step 3: 3-Hydroxy-3-methyl-2-oxobutanoic acid <=> (R)-2,3-Dihydroxy-3-methylbutanoate. (R)-2,3-Dihydroxy-3-methylbutanoate + NADP+ <=> 3-Hydroxy-3-methyl-2-oxobutanoic acid + NADPH + H+ (R04440, EC 1.1.1.86). Catalysed by ketol-acid reductoisomerase: swp_0358.
- Alternative to steps 2-3: (S)-2-Acetolactate => (R)-2,3-Dihydroxy-3-methylbutanoate. (R)-2,3-Dihydroxy-3-methylbutanoate + NADP+ <=> (S)-2-Acetolactate + NADPH + H+ (R04439, EC 1.1.1.86). Catalysed by ketol-acid reductoisomerase: swp_0358.
Step 4: (R)-2,3-Dihydroxy-3-methylbutanoate => 3-Methyl-2-oxobutanoic acid. (R)-2,3-Dihydroxy-3-methylbutanoate <=> 3-Methyl-2-oxobutanoic acid + H2O (R04441, EC 4.2.1.9). Catalysed by dihydroxy-acid dehydratase: swp_0362.
Step 5: 3-Methyl-2-oxobutanoic acid => L-Valine. L-Valine + 2-Oxoglutarate <=> 3-Methyl-2-oxobutanoic acid + L-Glutamate (R01214, EC 2.6.1.42). Catalysed by branched-chain amino acid aminotransferase: swp_0335, swp_0361.
Step 6: New starting compound: 2-Oxobutanoate => (S)-2-Aceto-2-hydroxybutanoate. Pyruvate + 2-Oxobutanoate <=> (S)-2-Aceto-2-hydroxybutanoate + CO2 (R08648, EC 2.2.1.6). Catalysed by acetolactate synthase I/II/III large subunit: swp_0359, swp_2842; acetolactate synthase I/III small subunit: swp_2843; acetolactate synthase II small subunit: swp_0360.
Step 7: (S)-2-Aceto-2-hydroxybutanoate <=> (R)-3-Hydroxy-3-methyl-2-oxopentanoate (R05069, EC 1.1.1.86). Catalysed by ketol-acid reductoisomerase: swp_0358.
Step 8: (R)-3-Hydroxy-3-methyl-2-oxopentanoate <=> (R)-2,3-Dihydroxy-3-methylpentanoate. (R)-2,3-Dihydroxy-3-methylpentanoate + NADP+ <=> (R)-3-Hydroxy-3-methyl-2-oxopentanoate + NADPH + H+ (R05068, EC 1.1.1.86). Catalysed by ketol-acid reductoisomerase: swp_0358.
Step 9: (R)-2,3-Dihydroxy-3-methylpentanoate => (S)-3-Methyl-2-oxopentanoic acid. (R)-2,3-Dihydroxy-3-methylpentanoate <=> (S)-3-Methyl-2-oxopentanoic acid + H2O (R05070, EC 4.2.1.9). Catalysed by dihydroxy-acid dehydratase: swp_0362.
Step 10: (S)-3-Methyl-2-oxopentanoic acid => L-Isoleucine. L-Isoleucine + 2-Oxoglutarate <=> (S)-3-Methyl-2-oxopentanoic acid + L-Glutamate (R02199, EC 2.6.1.42). Catalysed by branched-chain amino acid aminotransferase: swp_0335, swp_0361.

Leucine biosynthesis, 2-oxoisovalerate => 2-oxoisocaproate (module M00432, complete in this genome)
Step 1: 3-Methyl-2-oxobutanoic acid + Acetyl-CoA => alpha-Isopropylmalate. alpha-Isopropylmalate + CoA <=> Acetyl-CoA + 3-Methyl-2-oxobutanoic acid + H2O (R01213, EC 2.3.3.13). Catalysed by 2-isopropylmalate synthase: swp_2213.
Step 2: alpha-Isopropylmalate <=> (2R,3S)-3-Isopropylmalate. alpha-Isopropylmalate <=> 2-Isopropylmaleate + H2O (R03968, EC 4.2.1.33). Catalysed by 3-isopropylmalate/(R)-2-methylmalate dehydratase large subunit: swp_2215; 3-isopropylmalate/(R)-2-methylmalate dehydratase small subunit: swp_2216. Then: (2R,3S)-3-Isopropylmalate <=> 2-Isopropylmaleate + H2O (R04001, EC 4.2.1.33). Catalysed by 3-isopropylmalate/(R)-2-methylmalate dehydratase large subunit: swp_2215; 3-isopropylmalate/(R)-2-methylmalate dehydratase small subunit: swp_2216.
Step 3: (2R,3S)-3-Isopropylmalate => 4-Methyl-2-oxopentanoate. (2R,3S)-3-Isopropylmalate + NAD+ <=> (2S)-2-Isopropyl-3-oxosuccinate + NADH + H+ (R04426, EC 1.1.1.85). Catalysed by 3-isopropylmalate dehydrogenase: swp_2214. Then: 4-Methyl-2-oxopentanoate + CO2 <=> (2S)-2-Isopropyl-3-oxosuccinate (R01652). Non-enzymatic.

Isoleucine biosynthesis, pyruvate => 2-oxobutanoate (module M00535, partly present)
Step 1: Pyruvate => (R)-2-Methylmalate. Reaction R07399. No gene is listed for this step.
Step 2: (R)-2-Methylmalate => 2-Methylmaleate. (R)-2-Methylmalate <=> 2-Methylmaleate + H2O (R03896, EC 4.2.1.35). Catalysed by 3-isopropylmalate/(R)-2-methylmalate dehydratase large subunit: swp_2215; 3-isopropylmalate/(R)-2-methylmalate dehydratase small subunit: swp_2216.
Step 3: 2-Methylmaleate => D-erythro-3-Methylmalate. 2-Methylmaleate + H2O <=> D-erythro-3-Methylmalate (R03898, EC 4.2.1.35). Catalysed by 3-isopropylmalate/(R)-2-methylmalate dehydratase large subunit: swp_2215; 3-isopropylmalate/(R)-2-methylmalate dehydratase small subunit: swp_2216.
Step 4: D-erythro-3-Methylmalate => 2-Oxobutanoate. 2-Oxobutanoate + CO2 + NADH + H+ <=> D-erythro-3-Methylmalate + NAD+ (R00994, EC 1.1.1.85). Catalysed by 3-isopropylmalate dehydrogenase: swp_2214.

Further reactions
- L-Threonine => 2-Oxobutanoate. L-Threonine <=> 2-Oxobutanoate + Ammonia (R00996, EC 4.3.1.19). Catalysed by threonine dehydratase: swp_0363.
- 3-Methyl-2-oxobutanoic acid => L-Valine. L-Valine + H2O + NAD+ <=> 3-Methyl-2-oxobutanoic acid + Ammonia + NADH + H+ (R01434, EC 1.4.1.9). Catalysed by leucine dehydrogenase: swp_1857.
- (S)-3-Methyl-2-oxopentanoic acid => L-Isoleucine. L-Isoleucine + NAD+ + H2O <=> (S)-3-Methyl-2-oxopentanoic acid + Ammonia + NADH + H+ (R02196, EC 1.4.1.9). Catalysed by leucine dehydrogenase: swp_1857.
- L-Leucine <=> 4-Methyl-2-oxopentanoate. L-Leucine + H2O + NAD+ <=> 4-Methyl-2-oxopentanoate + Ammonia + NADH + H+ (R01088, EC 1.4.1.9). Catalysed by leucine dehydrogenase: swp_1857.
- L-Leucine <=> 4-Methyl-2-oxopentanoate. L-Leucine + 2-Oxoglutarate <=> 4-Methyl-2-oxopentanoate + L-Glutamate (R01090, EC 2.6.1.42). Catalysed by branched-chain amino acid aminotransferase: swp_0335, swp_0361.

Modules complete in this genome
- Valine/isoleucine biosynthesis, pyruvate => valine / 2-oxobutanoate => isoleucine (M00019)
- Isoleucine biosynthesis, threonine => 2-oxobutanoate => isoleucine (M00570)
- Leucine biosynthesis, 2-oxoisovalerate => 2-oxoisocaproate (M00432)
